# Cell cycle organisation > mitosis and meiosis > sister chromatid separation > spindle assembly checkpoint machinery

Organism: Aegilops tauschii
Source: MapMan bin assignment (PLAZA 5.0)

Cell cycle organisation > mitosis and meiosis > sister chromatid separation > spindle assembly checkpoint machinery > mitotic checkpoint kinase (BUB1) (1):
- AET2Gv20484000

Cell cycle organisation > mitosis and meiosis > sister chromatid separation > spindle assembly checkpoint machinery > checkpoint protein (BUB3) (2):
- AET2Gv20386000
- AET4Gv20611900

Cell cycle organisation > mitosis and meiosis > sister chromatid separation > spindle assembly checkpoint machinery > checkpoint protein (MAD1) (1):
- AET3Gv20861900

Cell cycle organisation > mitosis and meiosis > sister chromatid separation > spindle assembly checkpoint machinery > checkpoint protein (MAD2) (1):
AET2Gv20774400

Cell cycle organisation > mitosis and meiosis > sister chromatid separation > spindle assembly checkpoint machinery > checkpoint protein (MAD3/BUBR1) (2):
- AET5Gv20371100
- AET6Gv20425500

Cell cycle organisation > mitosis and meiosis > sister chromatid separation > spindle assembly checkpoint machinery > mitotic checkpoint kinase (MPS1) (1):
- AET4Gv20078000

Cell cycle organisation > mitosis and meiosis > sister chromatid separation > spindle assembly checkpoint machinery > checkpoint protein (TANMEI) (2):
AET3Gv20779300, AET7Gv20161400

Cell cycle organisation > mitosis and meiosis > sister chromatid separation > spindle assembly checkpoint machinery > checkpoint protein (RAD17) (1):
- AET4Gv20550100

Identifier: 13.3.4.5
Parent bin: Cell cycle organisation > mitosis and meiosis > sister chromatid separation
Child terms with annotated genes: Cell cycle organisation > mitosis and meiosis > sister chromatid separation > spindle assembly checkpoint machinery > mitotic checkpoint kinase (BUB1) (1); Cell cycle organisation > mitosis and meiosis > sister chromatid separation > spindle assembly checkpoint machinery > checkpoint protein (BUB3) (2); Cell cycle organisation > mitosis and meiosis > sister chromatid separation > spindle assembly checkpoint machinery > checkpoint protein (MAD1) (1); Cell cycle organisation > mitosis and meiosis > sister chromatid separation > spindle assembly checkpoint machinery > checkpoint protein (MAD2) (1); Cell cycle organisation > mitosis and meiosis > sister chromatid separation > spindle assembly checkpoint machinery > checkpoint protein (MAD3/BUBR1) (2); Cell cycle organisation > mitosis and meiosis > sister chromatid separation > spindle assembly checkpoint machinery > mitotic checkpoint kinase (MPS1) (1); Cell cycle organisation > mitosis and meiosis > sister chromatid separation > spindle assembly checkpoint machinery > checkpoint protein (TANMEI) (2); Cell cycle organisation > mitosis and meiosis > sister chromatid separation > spindle assembly checkpoint machinery > checkpoint protein (RAD17) (1)
